Selenocysteinyl-tRNA(Sec) biosynthesis in Weissella koreensis

Class: Aminoacyl-tRNA biosynthesis. Proteins placed by automatic annotation (unreviewed entries).

Sub-pathway: L-seryl-tRNA(Sec) from L-serine and tRNA(Sec)
Step 1 of 1: serine--tRNA ligase (EC 6.1.1.11). Genes: serS (FY536_02870, A0A7H1MLE8)
  tRNA(Ser) + L-serine + ATP = L-seryl-tRNA(Ser) + AMP + diphosphate + H(+) [RHEA:12292]
  tRNA(Sec) + L-serine + ATP = L-seryl-tRNA(Sec) + AMP + diphosphate + H(+) [RHEA:42580]
